# Vesicle trafficking > post-Golgi trafficking > vesicle tethering > Golgin-mediated tethering > golgin (GC2)

Organism: Anthoceros agrestis
Source: MapMan bin assignment (PLAZA 5.0)

Genes assigned to this bin (1):
- AagrBONN_evm.TU.Sc2ySwM_344.4779

Identifier: 22.3.4.10.4
Parent bin: Vesicle trafficking > post-Golgi trafficking > vesicle tethering > Golgin-mediated tethering
